Organism: Brassica oleracea
Source: MapMan bin assignment (PLAZA 5.0)

Genes assigned to this bin (3):
- BolC2t09685H
- BolC6t38126H
- BolC6t40375H

MapMan bin: Protein translocation > chloroplast > outer envelope TOC translocation system > regulatory factor (Toc12)
Identifier: 23.1.2.5
Parent bin: Protein translocation > chloroplast > outer envelope TOC translocation system
